Clusters of the STRING functional association network
Organism: Equus caballus
Each line gives the genes, then the name.

GPR155, ZMYND15, SCCPDH, ARHGAP15, LBH, FAM102B, PLEKHA6, GTDC1, TMEM88B, HDHD2, STAP1 -> Mostly uncharacterized, incl. EEIG1/2-like, and HAD-hyrolase-like
GPR155, ZMYND15, FAM102B, PLEKHA6, HDHD2, STAP1 -> Mixed, incl. EEIG1/2-like, and HAD-hyrolase-like
SCCPDH, ARHGAP15, LBH, GTDC1, TMEM88B -> Mixed, incl. Transmembrane protein 88, and LBH domain containing protein
JRKL, POGK, ZCCHC12, ZBED8, TIGD4, TIGD7, TIGD6, JRK, PNMA8A, UFSP1, TIGD3, PGBD1, GPATCH2, NAIF1, ARRDC2, THAP9, ZNF81, METTL21C, GIN1, SOCS7, TMEM170A, SLC26A2, TIGD2, ENSECAP00000026302, ENSECAP00000031624, CENPBD1, PGBD5, P3R3URF, CTSE, TIGD5, NRSN2, PIK3C2B, CISH, HMGXB3 -> Mixed, incl. HTH CenpB-type DNA-binding domain, and 1-phosphatidylinositol-3-kinase regulator activity
JRKL, POGK, ZCCHC12, ZBED8, TIGD7, TIGD6, JRK, PNMA8A, TIGD3, PGBD1, NAIF1, THAP9, ZNF81, GIN1, SLC26A2, TIGD2, ENSECAP00000026302, CENPBD1, PGBD5, CTSE, TIGD5, NRSN2, HMGXB3 -> Mixed, incl. HTH CenpB-type DNA-binding domain, and DDE transposase sub-family
JRKL, POGK, TIGD7, TIGD6, JRK, TIGD3, PGBD1, NAIF1, THAP9, SLC26A2, TIGD2, CENPBD1, PGBD5, TIGD5, NRSN2, HMGXB3 -> HTH CenpB-type DNA-binding domain, and DDE transposase sub-family
JRKL, POGK, TIGD7, TIGD3, PGBD1, NAIF1, THAP9, TIGD2, CENPBD1, PGBD5, TIGD5 -> HTH CenpB-type DNA-binding domain, and DDE transposase sub-family
JRKL, POGK, TIGD3, NAIF1, TIGD5 -> HTH CenpB-type DNA-binding domain
ZCCHC12, ZBED8, PNMA8A, ZNF81, GIN1, ENSECAP00000026302, CTSE -> Mixed, incl. Integrase zinc-binding domain, and PNMA
TIGD4, UFSP1, GPATCH2, ARRDC2, METTL21C, SOCS7, TMEM170A, ENSECAP00000031624, P3R3URF, PIK3C2B, CISH -> Mixed, incl. 1-phosphatidylinositol-3-kinase regulator activity, and Transmembrane protein 170
TIGD4, SOCS7, ENSECAP00000031624, P3R3URF, PIK3C2B, CISH -> 1-phosphatidylinositol-3-kinase regulator activity, and Lipid kinase activity
UFSP1, GPATCH2, ARRDC2, METTL21C, TMEM170A -> Mixed, incl. Transmembrane protein 170, and Peptidase family C78
CHD9, ASH1L, USP34, PHF3, SETD2 -> Histone H3-K36 dimethylation, and Domain of unknown function DUF3517
RPRM, KCTD18, LTB4R, LRRC3, HDHD3, SGO2, C2CD2, TMEM208, PTPN3, GSKIP, RNF44, NCEH1, FKBP2, FAM135B, GALNTL6, CHRDL1, BSPRY, PXDC1, GTF3A, GPRC5A, TM2D1, TTC39A, LOC100052460, SLC31A2, MINDY4, FAM207A, ARFGEF1, PLXDC2, TMEM266, SPATS2L, ADCK1, RCAN3, NIF3L1, PTTG1IP, SWI5, ATAD2B, KRTCAP3, WNK3, TRDMT1, TSPEAR, ENSECAP00000025866, LOC100071602, USP12, NIPAL2, TTC22, FBXL8, TXNDC16, LNX2, PTPN9, BZW1, NREP, AMZ2, THSD4 -> Mostly uncharacterized, incl. Protein kinase A regulatory subunit binding, and Regulation of sodium ion transmembrane transporter activity
RPRM, KCTD18, LTB4R, LRRC3, HDHD3, SGO2, TMEM208, PTPN3, GSKIP, RNF44, NCEH1, FKBP2, FAM135B, GALNTL6, CHRDL1, BSPRY, PXDC1, GTF3A, GPRC5A, LOC100052460, SLC31A2, MINDY4, FAM207A, ARFGEF1, PLXDC2, TMEM266, SPATS2L, ADCK1, NIF3L1, PTTG1IP, SWI5, ATAD2B, KRTCAP3, WNK3, TSPEAR, LOC100071602, USP12, TTC22, FBXL8, LNX2, PTPN9, BZW1, NREP, AMZ2, THSD4 -> Mostly uncharacterized, incl. Protein kinase A regulatory subunit binding, and Regulation of sodium ion transmembrane transporter activity
RPRM, KCTD18, LTB4R, LRRC3, HDHD3, SGO2, PTPN3, GSKIP, RNF44, NCEH1, FKBP2, FAM135B, CHRDL1, BSPRY, PXDC1, GTF3A, GPRC5A, SLC31A2, MINDY4, FAM207A, PLXDC2, TMEM266, SPATS2L, ADCK1, NIF3L1, PTTG1IP, ATAD2B, KRTCAP3, WNK3, TSPEAR, LOC100071602, USP12, TTC22, LNX2, PTPN9, BZW1, NREP, AMZ2, THSD4 -> Mostly uncharacterized, incl. Regulation of sodium ion transmembrane transporter activity, and Domain found in Plexins, Semaphorins and Integrins
RPRM, KCTD18, LTB4R, LRRC3, HDHD3, SGO2, PTPN3, GSKIP, NCEH1, FKBP2, FAM135B, BSPRY, PXDC1, GTF3A, GPRC5A, SLC31A2, MINDY4, FAM207A, TMEM266, SPATS2L, ADCK1, NIF3L1, PTTG1IP, ATAD2B, KRTCAP3, WNK3, TSPEAR, LOC100071602, USP12, TTC22, LNX2, BZW1, AMZ2, THSD4 -> Mostly uncharacterized, incl. Regulation of sodium ion transmembrane transporter activity, and SPATS2-like
KCTD18, LTB4R, LRRC3, HDHD3, SGO2, GSKIP, NCEH1, FKBP2, FAM135B, BSPRY, PXDC1, GTF3A, SLC31A2, MINDY4, FAM207A, TMEM266, SPATS2L, ADCK1, NIF3L1, PTTG1IP, ATAD2B, WNK3, LOC100071602, USP12, TTC22, LNX2, BZW1, AMZ2, THSD4 -> Mostly uncharacterized, incl. SPATS2-like, and Lipase-like
KCTD18, LTB4R, LRRC3, GSKIP, NCEH1, FKBP2, FAM135B, PXDC1, GTF3A, MINDY4, FAM207A, TMEM266, SPATS2L, ADCK1, PTTG1IP, ATAD2B, LOC100071602, USP12, TTC22, LNX2, AMZ2, THSD4 -> Mostly uncharacterized, incl. SPATS2-like, and Lipase-like
KCTD18, LTB4R, GSKIP, NCEH1, FAM135B, GTF3A, MINDY4, SPATS2L, LOC100071602, USP12, TTC22, LNX2 -> Mostly uncharacterized, incl. SPATS2-like, and Lipase-like
KCTD18, FAM135B, MINDY4, SPATS2L, TTC22 -> Mixed, incl. SPATS2-like, and Lipase-like
LRRC3, FKBP2, PXDC1, FAM207A, TMEM266, ADCK1, PTTG1IP, ATAD2B, AMZ2, THSD4 -> Mixed, incl. ADCK1-like domain, and Peptidase M54, archaemetzincin
LRRC3, PXDC1, FAM207A, ADCK1, PTTG1IP -> Mixed, incl. ADCK1-like domain, and PX domain
HDHD3, SGO2, SLC31A2, NIF3L1, BZW1 -> Mixed, incl. Shugoshin 1/2, and BZW1/2, W2 domain
RPRM, PTPN3, GPRC5A, KRTCAP3, TSPEAR -> Mixed, incl. Beta-casein-like, and PTPN3/4, FERM domain C-lobe
RNF44, CHRDL1, PLXDC2, PTPN9, NREP -> Mixed, incl. Chordin-like protein 1/2, and Plexin domain-containing protein
TMEM208, GALNTL6, LOC100052460, ARFGEF1, SWI5, FBXL8 -> Mixed, incl. Swi5-Sfr1 complex, and Vacuolar protein processing
C2CD2, TM2D1, TTC39A, RCAN3, TRDMT1, ENSECAP00000025866, NIPAL2, TXNDC16 -> Mixed, incl. tRNA stabilization, and C2 domain-containing protein 2-like
LRRTM3, LOXL4, LURAP1L, TMEM88, CHRDL2, TMEM178A, C1RL, ZNF532, CRYBA2, LOC100072641, CDH20, ADAMTS12, WSCD2, CLDND1, FBLN7, KIRREL3, TMEM235, NKAIN2, PTCHD4, ANKH, FNDC3A, C1QTNF3, TLL1, FRMD7, OPALIN, FRMD5, TMEM94 -> Mostly uncharacterized, incl. Regulation of gap junction activity, and PMP-22/EMP/MP20/Claudin tight junction
LRRTM3, LOXL4, LURAP1L, C1RL, ZNF532, CRYBA2, CDH20, WSCD2, CLDND1, KIRREL3, TMEM235, NKAIN2, ANKH, FNDC3A, C1QTNF3, TLL1, FRMD7, OPALIN, FRMD5 -> Mixed, incl. FERM adjacent (FA), and Crosslinking of collagen fibrils
LURAP1L, ZNF532, WSCD2, ANKH, FNDC3A, FRMD7 -> Mixed, incl. Zinc finger protein 532-like, and Leucine rich adaptor protein 1
LRRTM3, CDH20, KIRREL3, NKAIN2, FRMD5 -> Mixed, incl. Inter-male aggressive behavior, and Na,K-Atpase Interacting protein
TMEM88, CHRDL2, TMEM178A, LOC100072641, ADAMTS12, FBLN7, PTCHD4, TMEM94 -> Mixed, incl. Transmembrane protein 88, and Chordin-like protein 1/2
BCHE, HEATR3, PRRG3, ZNF318, VMAC, NDRG4, PRSS35, FLYWCH1, ABHD15, LOC100053424, PPP1R8, C1H14orf119, CYB561, DTD2, ZZEF1, CCDC146, C2H1orf210, KDF1, TM4SF4, CPNE7, NFE2L3, CCDC116, ZFHX4, CCN3, TMEM9, CA7, C12H11orf86, TSPAN8, C25H9orf50, CFAP58, STON1, YLPM1, LOC100063463, ENPP5, CCDC30, COCH, HECW1, C11orf96, PTPN4, KLHL29, IKBIP, FBXW4, RNF111, RHOD -> Mostly uncharacterized, incl. Reversible hydration of carbon dioxide, and U1-like zinc finger
BCHE, ZNF318, NDRG4, PRSS35, FLYWCH1, ABHD15, LOC100053424, PPP1R8, CYB561, CCDC146, C2H1orf210, KDF1, TM4SF4, CPNE7, NFE2L3, ZFHX4, CCN3, TSPAN8, C25H9orf50, CFAP58, STON1, YLPM1, ENPP5, CCDC30, COCH, HECW1, C11orf96, PTPN4, KLHL29, IKBIP, FBXW4, RNF111, RHOD -> Mostly uncharacterized, incl. U1-like zinc finger, and Stonin
NDRG4, PRSS35, LOC100053424, CYB561, CCDC146, C2H1orf210, KDF1, CCN3, C25H9orf50, STON1, ENPP5, HECW1, C11orf96, FBXW4, RNF111, RHOD -> Mostly uncharacterized, incl. Stonin, and Ascorbate homeostasis
PRSS35, LOC100053424, CYB561, CCDC146, C2H1orf210, KDF1, ENPP5, HECW1, C11orf96, FBXW4, RNF111 -> Mostly uncharacterized, incl. Ascorbate homeostasis, and Leucine-rich repeat family 19 TM domain
PRSS35, CYB561, CCDC146, KDF1, ENPP5 -> Mixed, incl. Ascorbate homeostasis, and NAD+ diphosphatase activity
BAZ1B, BAZ1A, DDX21, DEK, MYBBP1A, CECR2, BPTF, MYO1C, RSF1, CHRAC1, SMARCA1, SMARCA5 -> ISWI-type complex, and SLIDE domain
BAZ1A, CECR2, BPTF, RSF1, CHRAC1, SMARCA1 -> WSTF, HB1, Itc1p, MBD9 motif 1, and SLIDE domain
